Photosynthesis > calvin cycle > phosphoglycerate kinase
Panicum hallii, MapMan bin assignment (PLAZA 5.0)

Identifier: 1.2.2
Parent bin: Photosynthesis > calvin cycle

Genes assigned to this bin (1):
- Pahal.3G229000
